Organism: Olea europaea
Source: MapMan bin assignment (PLAZA 5.0)

Genes assigned to this bin (2):
- Oeu007283.1
- Oeu013707.1

MapMan bin: Protein modification > cysteine disulfide formation > chloroplast > protein disulfide isomerase (SCO2/CYO1)
Identifier: 18.12.2.3
Parent bin: Protein modification > cysteine disulfide formation > chloroplast
